A KEGG organism pathway
Organism: Pseudomonas wayambapalatensis (Prokaryotes > Bacteria > other Gammaproteobacteria > Pseudomonas)
Projected from a reference pathway through KEGG orthologs, so not all of it need apply to this organism.

Genes:
* recJ (HU734_020300): single-stranded-DNA-specific exonuclease RecJ [K07462; EC 3.1.-.-]
* HU734_010200: single-stranded DNA-binding protein [K03111]
* HU734_023475: single-stranded DNA-binding protein [K03111]
* recF (HU734_000875): DNA replication/repair protein RecF [K03629]
* recO (HU734_019985): DNA repair protein RecO [K03584]
* recR (HU734_017715): recombination mediator RecR [K06187]
* recA (HU734_006690): recombinase RecA [K03553]
* polA (HU734_000480): DNA polymerase I [K02335; EC 2.7.7.7]
* ruvA (HU734_006855): Holliday junction branch migration protein RuvA [K03550]
* ruvB (HU734_006860): Holliday junction branch migration DNA helicase RuvB [K03551; EC 5.6.2.4]
* ruvC (HU734_006850): crossover junction endodeoxyribonuclease RuvC [K01159; EC 3.1.21.10]
* recG (HU734_001310): ATP-dependent DNA helicase RecG [K03655; EC 5.6.2.4]
* recB (HU734_004240): exodeoxyribonuclease V subunit beta [K03582; EC 3.1.11.5]
* recC (HU734_004235): exodeoxyribonuclease V subunit gamma [K03583; EC 3.1.11.5]
* recD (HU734_004245): exodeoxyribonuclease V subunit alpha [K03581; EC 3.1.11.5]
* dnaE (HU734_006485): DNA polymerase III subunit alpha [K02337; EC 2.7.7.7]
* dnaN (HU734_000880): DNA polymerase III subunit beta [K02338; EC 2.7.7.7]
* dnaX (HU734_017725): DNA polymerase III subunit gamma/tau [K02343; EC 2.7.7.7]
* holA (HU734_022940): DNA polymerase III subunit delta [K02340; EC 2.7.7.7]
* HU734_018185: DNA polymerase III subunit delta' [K02341; EC 2.7.7.7]
* dnaQ (HU734_009565): DNA polymerase III subunit epsilon [K02342; EC 2.7.7.7]
* HU734_020850: DNA polymerase III subunit chi [K02339; EC 2.7.7.7]
* HU734_002175: primosomal protein N' [K04066; EC 5.6.2.4]

The pathway described above: Homologous recombination - Pseudomonas wayambapalatensis
KEGG pathway pwy03440
Class: Genetic Information Processing > Replication and repair
